Organism: Labilibaculum antarcticum. Proteins placed by automatic annotation (unreviewed entries).

Sub-pathway: D-glycero-alpha-D-manno-heptose 7-phosphate and D-glycero-beta-D-manno-heptose 7-phosphate from sedoheptulose 7-phosphate
Step 1 of 1: D-sedoheptulose-7-phosphate isomerase (EC 5.3.1.28). Genes: gmhA (ALGA_1383, A0A1Y1CHD1)
  2 D-sedoheptulose 7-phosphate = D-glycero-alpha-D-manno-heptose 7-phosphate + D-glycero-beta-D-manno-heptose 7-phosphate [RHEA:27489]

Pathway: D-glycero-D-manno-heptose 7-phosphate biosynthesis (carbohydrate biosynthesis) in Labilibaculum antarcticum.
